Valine, leucine, and isoleucine metabolism in Ferrimonas kyonanensis DSM 18153
Subsystem of EMBL GEMs Ferrimonas kyonanensis DSM 18153, a genome-scale metabolic model of Ferrimonas kyonanensis DSM 18153. It holds 20 reactions and 15 genes.
The model file names no subsystems; reactions are grouped by the subsystem or pathway that their identifiers have in BiGG, VMH, KEGG or MetaCyc, so a group may be only a fragment of its pathway.

- H2O + (S)-3-Hydroxyisobutyryl-CoA -> CoA + H+ + 3-Hydroxy-2-methylpropanoate in the cytosol. 3-hydroxyisobutyryl-CoA hydrolase (EC 3.1.2.4), no gene assigned.
- NAD+ + 3-Hydroxy-2-methylpropanoate -> H+ + NADH + (S)-Methylmalonate semialdehyde in the cytosol. 3-hydroxyisobutyrate dehydrogenase (EC 1.1.1.35), encoded by WP_028112013.1.
- H+ + 2 Pyruvate -> (S)-2-Acetolactate + CO2 in the cytosol. Acetolactate synthase (EC 2.2.1.6), encoded by WP_028111267.1 and WP_035414874.1.
- (R)-2,3-Dihydroxy-3-methylbutanoate + NADP+ <-> (S)-2-Acetolactate + H+ + NADPH in the cytosol. Ketol-acid reductoisomerase (2,3-dihydroxy-3-methylbutanoate) (EC 1.1.1.86), encoded by WP_028111265.1.
- O2 + 2 Isobutyryl-CoA -> 2 H2O + 2 2-Methylprop-2-enoyl-CoA in the cytosol. Acyl CoA dehydrogenase  isobutyryl CoA (EC 1.3.99.2), encoded by WP_028112016.1.
- (R)-2,3-Dihydroxy-3-methylbutanoate -> 3-Methyl-2-oxobutanoate + H2O in the cytosol. Dihydroxy-acid dehydratase (2,3-dihydroxy-3-methylbutanoate) (EC 4.2.1.9), encoded by WP_028111269.1 or WP_028113808.1.
- 3-Methyl-2-oxobutanoate + Acetyl-CoA + H2O -> 3-Carboxy-3-hydroxy-4-methylpentanoate + CoA + H+ in the cytosol. 2-isopropylmalate synthase (EC 2.3.3.13), encoded by WP_028111324.1.
- 2-Isopropylmaleate + H2O <-> 3-Carboxy-3-hydroxy-4-methylpentanoate in the cytosol. 2-isopropylmalate hydratase (EC 4.2.1.33), encoded by WP_028111326.1 and WP_028111327.1.
- H2O + NAD+ + L-Valine <-> 3-Methyl-2-oxobutanoate + H+ + NADH + Ammonium in the cytosol. Valine dehydrogenase (EC 1.4.1.23, 1.4.1.9), encoded by WP_084144496.1.
- 2-Oxoglutarate + L-Valine <-> 3-Methyl-2-oxobutanoate + L-Glutamate in the cytosol. Valine transaminase (EC 2.6.1.6), encoded by WP_028111268.1.
- 2-Oxoglutarate + L-Isoleucine <-> (S)-3-Methyl-2-oxopentanoate + L-Glutamate in the cytosol. Isoleucine transaminase (EC 2.6.1.42), encoded by WP_028111268.1.
- 4-Methyl-2-oxopentanoate + L-Glutamate -> 2-Oxoglutarate + L-Leucine in the cytosol. Leucine transaminase (irreversible) (EC 2.6.1.67), encoded by WP_028111268.1.
- H2O + L-Leucine + NAD+ <-> 4-Methyl-2-oxopentanoate + H+ + NADH + Ammonium in the cytosol. L leucine dehydrogenase (EC 1.4.1.9), encoded by WP_084144496.1.
- 3-Carboxy-2-hydroxy-4-methylpentanoate + NAD+ -> 3-Carboxy-4-methyl-2-oxopentanoate + H+ + NADH in the cytosol. 3-isopropylmalate dehydrogenase (EC 1.1.1.85), encoded by WP_028111325.1.
- 3-Carboxy-4-methyl-2-oxopentanoate + H+ -> 4-Methyl-2-oxopentanoate + CO2 in the cytosol. 2-Oxo-4-methyl-3-carboxypentanoate decarboxylation (EC 1.1.1.85), encoded by WP_028111325.1 (can also be spontaneous).
- 3-Carboxy-2-hydroxy-4-methylpentanoate <-> 2-Isopropylmaleate + H2O in the cytosol. 3-isopropylmalate dehydratase (EC 4.2.1.33), encoded by WP_028111326.1 and WP_028111327.1.
- L-Threonine -> 2-Oxobutanoate + Ammonium in the cytosol. L-threonine deaminase (EC 4.3.1.19), encoded by WP_028111270.1 or WP_028111578.1.
- 2-Oxobutanoate + H+ + Pyruvate -> (S)-2-Aceto-2-hydroxybutanoate + CO2 in the cytosol. 2-aceto-2-hydroxybutanoate synthase (EC 2.2.1.6), encoded by WP_028111267.1 and WP_035414874.1.
- (S)-2-Aceto-2-hydroxybutanoate + H+ + NADPH <-> (R)-2,3-Dihydroxy-3-methylpentanoate + NADP+ in the cytosol. Ketol-acid reductoisomerase (2-Acetolactate) (EC 1.1.1.86), encoded by WP_028111265.1.
- (R)-2,3-Dihydroxy-3-methylpentanoate -> (S)-3-Methyl-2-oxopentanoate + H2O in the cytosol. Dihydroxy-acid dehydratase (2,3-dihydroxy-3-methylpentanoate) (EC 4.2.1.9), encoded by WP_028111269.1 or WP_028113808.1.